One subsystem of EMBL GEMs Friedmanniella luteola DSM 21741, a genome-scale metabolic model of Friedmanniella luteola DSM 21741: 85 reactions and 52 genes.
The model file names no subsystems; reactions are grouped by the subsystem or pathway that their identifiers have in BiGG, VMH, KEGG or MetaCyc, so a group may be only a fragment of its pathway.

1. Adenosine deaminase, EC 3.5.4.4
   Adenosine + H+ + H2O → Inosine + Ammonium  (cytosol)
   Genes: WP_091408456.1 or WP_091414274.1

2. Inosine hydrolase, EC 3.2.2.8
   H2O + Inosine → Hypoxanthine + D-Ribose  (cytosol)
   Genes: WP_091412195.1

3. Hypoxanthine dehydrogenase, EC 1.17.1.4
   H2O + Hypoxanthine + NAD+ → H+ + NADH + Xanthine  (cytosol)
   Genes: WP_091413133.1 or WP_091416266.1

4. Purine-nucleoside phosphorylase (Xanthosine), EC 2.4.2.1
   Phosphate + Xanthosine ⇌ Alpha-D-Ribose 1-phosphate + Xanthine  (cytosol)
   Genes: WP_091414238.1

5. Purine-nucleoside phosphorylase (Adenosine), EC 2.4.2.1
   Adenosine + Phosphate ⇌ Adenine + Alpha-D-Ribose 1-phosphate  (cytosol)
   Genes: WP_091414238.1

6. Adenine phosphoribosyltransferase, EC 2.4.2.8
   Adenine + 5-Phospho-alpha-D-ribose 1-diphosphate → AMP + Diphosphate  (cytosol)
   Genes: WP_091412954.1

7. Purine-nucleoside phosphorylase (Deoxyadenosine), EC 2.4.2.1
   Deoxyadenosine + Phosphate ⇌ 2-Deoxy-D-ribose 1-phosphate + Adenine  (cytosol)
   Genes: WP_091414238.1

8. Purine-nucleoside phosphorylase (Deoxyguanosine), EC 2.4.2.4
   Deoxyguanosine + Phosphate ⇌ 2-Deoxy-D-ribose 1-phosphate + Guanine  (cytosol)
   Genes: WP_091414238.1

9. Purine-nucleoside phosphorylase (Deoxyinosine), EC 2.4.2.4
   Deoxyinosine + Phosphate ⇌ 2-Deoxy-D-ribose 1-phosphate + Hypoxanthine  (cytosol)
   Genes: WP_091414238.1

10. Thymidine phosphorylase, EC 2.4.2.4
   Phosphate + Thymidine ⇌ 2-Deoxy-D-ribose 1-phosphate + Thymine  (cytosol)
   Genes: WP_091411555.1

11. Hypoxanthine phosphoribosyltransferase (Hypoxanthine), EC 2.4.2.8
   Hypoxanthine + 5-Phospho-alpha-D-ribose 1-diphosphate → IMP + Diphosphate  (cytosol)
   Genes: WP_091409413.1 or WP_091413253.1

12. Purine-nucleoside phosphorylase (Inosine), EC 2.4.2.15
   Inosine + Phosphate ⇌ Hypoxanthine + Alpha-D-Ribose 1-phosphate  (cytosol)
   Genes: WP_091414238.1

13. Purine-nucleoside phosphorylase (Guanosine), EC 2.4.2.15
   Guanosine + Phosphate ⇌ Guanine + Alpha-D-Ribose 1-phosphate  (cytosol)
   Genes: WP_091414238.1

14. Guanine deaminase, EC 3.5.4.3
   Guanine + H+ + H2O → Ammonium + Xanthine  (cytosol)
   Genes: WP_091416261.1

15. Xanthine dehydrogenase, EC 1.17.1.4
   H2O + NAD+ + Xanthine → H+ + NADH + Urate  (cytosol)
   Genes: WP_091413133.1 or WP_091416266.1 or WP_091417910.1

16. Xanthine phosphoribosyltransferase, EC 2.4.2.8
   5-Phospho-alpha-D-ribose 1-diphosphate + Xanthine → Diphosphate + Xanthosine 5'-phosphate  (cytosol)
   Genes: WP_091413253.1

17. Guanine phosphoribosyltransferase, EC 2.4.2.8
   Guanine + 5-Phospho-alpha-D-ribose 1-diphosphate → GMP + Diphosphate  (cytosol)
   Genes: WP_091412954.1 or WP_091413253.1

18. Guanylate kinase (GMP:ATP), EC 2.7.4.8
   ATP + GMP ⇌ ADP + GDP  (cytosol)
   Genes: WP_091412889.1

19. Adenylate kinase, EC 2.7.4.3
   AMP + ATP ⇌ 2 ADP  (cytosol)
   Genes: WP_091414433.1 or WP_091416364.1

20. Adentylate kinase (GTP), EC 2.7.4.4
   AMP + GTP ⇌ ADP + GDP  (cytosol)
   Genes: WP_091414433.1 or WP_091416364.1

21. Adenylate cyclase, EC 4.6.1.1
   ATP → CAMP + Diphosphate  (cytosol)
   Genes: WP_091408371.1

22. 3',5'-cyclic-nucleotide phosphodiesterase, EC 3.1.4.53
   CAMP + H2O → AMP + H+  (cytosol)
   Genes: WP_091414000.1

23. Adenosine kinase, EC 2.7.1.74
   Adenosine + ATP → ADP + AMP + H+  (cytosol)
   Genes: WP_091416364.1

24. Ap4A synthetase, EC 2.7.7
   2 ATP + H+ → P1,P4-Bis(5'-adenosyl) tetraphosphate + Diphosphate  (cytosol)
   Genes: WP_091415797.1

25. Ap4A hydrolase, EC 3.6.1.41
   P1,P4-Bis(5'-adenosyl) tetraphosphate + H2O → 2 ADP + 2 H+  (cytosol)
   Genes: WP_091411510.1

26. ATP amine hydrolysis (spontaneous), EC 3.5.4.18
   ATP + H+ + H2O → ITP + Ammonium  (cytosol)
   Genes: none (spontaneous)

27. Adentylate kinase (ITP)
   AMP + ITP ⇌ ADP + IDP  (cytosol)
   Genes: WP_091414433.1 or WP_091416364.1

28. Nucleoside-triphosphatase (ITP), EC 3.6.1.5
   H2O + ITP → H+ + IDP + Phosphate  (cytosol)
   Genes: WP_091413130.1

29. Nucleoside triphosphate pyrophosphorylase (itp), EC 3.6.1.8
   H2O + ITP → H+ + IMP + Diphosphate  (cytosol)
   Genes: WP_091414052.1

30. Cytosine deaminase, EC 3.5.4.1
   Cytosine + H+ + H2O → Ammonium + Uracil  (cytosol)
   Genes: WP_091408696.1 or WP_091414869.1

31. Uracil phosphoribosyltransferase, EC 2.4.2.9
   5-Phospho-alpha-D-ribose 1-diphosphate + Uracil → Diphosphate + UMP  (cytosol)
   Genes: WP_091408689.1 or WP_091417637.1

32. UMP kinase, EC 2.7.4.4
   ATP + UMP ⇌ ADP + UDP  (cytosol)
   Genes: WP_091411052.1 or WP_091417197.1

33. Cytidine deaminase, EC 3.5.4.5
   Cytidine + H+ + H2O → Ammonium + Uridine  (cytosol)
   Genes: WP_091414276.1

34. Cytidylate kinase (CMP), EC 2.7.4.25
   ATP + CMP ⇌ ADP + CDP  (cytosol)
   Genes: WP_091417197.1

35. Nucleoside-diphosphate kinase (ATP:CDP), EC 2.7.4.6
   ATP + CDP ⇌ ADP + CTP  (cytosol)
   Genes: WP_091413948.1

36. Nucleoside-triphosphatase (CTP), EC 3.6.1.5
   CTP + H2O → CDP + H+ + Phosphate  (cytosol)
   Genes: WP_091413130.1

37. Ribonucleoside-diphosphate reductase (CDP), EC 1.17.4.1
   CDP + Reduced thioredoxin → DCDP + H2O + Oxidized thioredoxin  (cytosol)
   Genes: WP_091409505.1 or WP_091410079.1 or WP_091411667.1

38. Cytidylate kinase (dCMP), EC 2.7.4.25
   ATP + DCMP ⇌ ADP + DCDP  (cytosol)
   Genes: WP_091417197.1

39. Nucleoside-diphosphate kinase (ATP:dCDP), EC 2.7.4.6
   ATP + DCDP ⇌ ADP + DCTP  (cytosol)
   Genes: WP_091413948.1

40. DCTP deaminase, EC 3.5.4.13
   DCTP + H+ + H2O → DUTP + Ammonium  (cytosol)
   Genes: WP_091415380.1

41. DUTP diphosphatase, EC 3.6.1.23
   DUTP + H2O → DUMP + H+ + Diphosphate  (cytosol)
   Genes: WP_091411991.1 or WP_091416633.1

42. Thymidylate synthase, EC 2.1.1.45
   DUMP + 5,10-Methylenetetrahydrofolate → 7,8-Dihydrofolate + DTMP  (cytosol)
   Genes: WP_091414051.1

43. DTMP kinase, EC 2.7.4.9
   ATP + DTMP ⇌ ADP + DTDP  (cytosol)
   Genes: WP_091409127.1

44. Nucleoside-diphosphate kinase (ATP:dTDP), EC 2.7.4.6
   ATP + DTDP ⇌ ADP + DTTP  (cytosol)
   Genes: WP_091413948.1

45. Nucleoside triphosphate pyrophosphorylase (dttp), EC 3.6.1.19
   DTTP + H2O → DTMP + H+ + Diphosphate  (cytosol)
   Genes: WP_091416630.1 or WP_091416633.1

46. Uridylate kinase (dUMP), EC 2.7.4.9
   ATP + DUMP ⇌ ADP + DUDP  (cytosol)
   Genes: WP_091417197.1

47. Nucleoside-diphosphate kinase (ATP:dUDP), EC 2.7.4.6
   ATP + DUDP ⇌ ADP + DUTP  (cytosol)
   Genes: WP_091413948.1

48. Nucleoside triphosphate pyrophosphorylase (dctp), EC 3.6.1.65
   DCTP + H2O → DCMP + H+ + Diphosphate  (cytosol)
   Genes: WP_091416630.1 or WP_091416633.1

49. Nucleoside triphosphate pyrophosphorylase (ctp), EC 3.6.1.8
   CTP + H2O → CMP + H+ + Diphosphate  (cytosol)
   Genes: WP_091416630.1

50. Deoxyadenosine deaminase, EC 3.5.4.4
   Deoxyadenosine + H+ + H2O → Deoxyinosine + Ammonium  (cytosol)
   Genes: WP_091408456.1

51. Diguanylate cyclase
   2 GTP → 2 Diphosphate + Cyclic diguanosine monophosphate  (cytosol)
   Genes: WP_091412413.1 or WP_091412485.1 or WP_091413560.1 or WP_091413834.1 or WP_091414539.1 or WP_091417582.1 or WP_091418115.1

52. GTP diphosphohydrolase, EC 3.6.1.5
   GTP + 2 H2O → GMP + 2 H+ + 2 Phosphate  (cytosol)
   Genes: WP_091417213.1

53. GTP amine hydrolysis (spontaneous)
   GTP + H+ + H2O → Ammonium + XTP  (cytosol)
   Genes: none (spontaneous)

54. Nucleoside triphosphate pyrophosphorylase (xtp), EC 3.6.1.66
   H2O + XTP → H+ + Diphosphate + Xanthosine 5'-phosphate  (cytosol)
   Genes: WP_091414052.1

55. Linear diguanylate phosphodiesterase
   H2O + 5-Phosphoguanylyl(3->5)guanosine → 2 GMP + H+  (cytosol)

56. Nucleoside-diphosphate kinase (ATP:GDP), EC 2.7.4.6
   ATP + GDP ⇌ ADP + GTP  (cytosol)
   Genes: WP_091413948.1

57. Nucleoside-diphosphate kinase (ATP:UDP), EC 2.7.4.6
   ATP + UDP ⇌ ADP + UTP  (cytosol)
   Genes: WP_091413948.1

58. Nucleoside triphosphate pyrophosphorylase (utp), EC 3.6.1.8
   H2O + UTP → H+ + Diphosphate + UMP  (cytosol)
   Genes: WP_091416630.1

59. Nicotinate-nucleotide adenylyltransferase, EC 2.7.7.18
   ATP + H+ + Nicotinate D-ribonucleotide ⇌ Deamino-NAD+ + Diphosphate  (cytosol)
   Genes: WP_091417593.1

60. 5'-nucleotidase (XMP), EC 3.1.3.5
   H2O + Xanthosine 5'-phosphate → Phosphate + Xanthosine  (periplasm)
   Genes: WP_091417234.1

61. 5'-nucleotidase (IMP), EC 3.1.3.5
   H2O + IMP → Inosine + Phosphate  (periplasm)
   Genes: WP_091417234.1

62. 5'-nucleotidase (UMP), EC 3.1.3.5
   H2O + UMP → Phosphate + Uridine  (periplasm)
   Genes: WP_091417234.1

63. 5'-nucleotidase (dCMP), EC 3.1.3.89
   DCMP + H2O → Deoxycytidine + Phosphate  (periplasm)
   Genes: WP_091417234.1

64. 5'-nucleotidase (CMP), EC 3.1.3.91
   CMP + H2O → Cytidine + Phosphate  (periplasm)
   Genes: WP_091417234.1

65. 5'-nucleotidase (dTMP), EC 3.1.3.89
   DTMP + H2O → Phosphate + Thymidine  (periplasm)
   Genes: WP_091417234.1

66. 5'-nucleotidase (dAMP), EC 3.1.3.89
   DAMP + H2O → Deoxyadenosine + Phosphate  (periplasm)
   Genes: WP_091417234.1

67. 5'-nucleotidase (AMP), EC 3.1.3.5
   AMP + H2O → Adenosine + Phosphate  (periplasm)
   Genes: WP_091417234.1

68. 5'-nucleotidase (dGMP), EC 3.1.3.89
   DGMP + H2O → Deoxyguanosine + Phosphate  (periplasm)
   Genes: WP_091417234.1

69. 5'-nucleotidase (GMP), EC 3.1.3.5
   GMP + H2O → Guanosine + Phosphate  (periplasm)
   Genes: WP_091417234.1

70. Nucleoside-triphosphatase (GTP), EC 3.6.5.6
   GTP + H2O → GDP + H+ + Phosphate  (cytosol)
   Genes: WP_091413130.1

71. Nucleoside triphosphate pyrophosphorylase (gtp), EC 3.6.1.8
   GTP + H2O → GMP + H+ + Diphosphate  (cytosol)
   Genes: WP_091416630.1

72. Nucleoside triphosphate pyrophosphorylase (atp), EC 3.6.1.8
   ATP + H2O → AMP + H+ + Diphosphate  (cytosol)
   Genes: WP_091416630.1

73. Nucleoside triphosphate tripolyhydrolase
   GTP + H2O → Guanosine + Inorganic triphosphate  (cytosol)
   Genes: WP_091415469.1

74. Ribonucleoside-diphosphate reductase (ADP), EC 1.17.4.1
   ADP + Reduced thioredoxin → DADP + H2O + Oxidized thioredoxin  (cytosol)
   Genes: WP_091409505.1 or WP_091410079.1 or WP_091411667.1

75. Deoxyadenylate kinase, EC 2.7.4.3
   ATP + DAMP ⇌ ADP + DADP  (cytosol)
   Genes: WP_091414433.1 or WP_091416205.1 or WP_091416364.1

76. Nucleoside-diphosphate kinase (ATP:dADP), EC 2.7.4.6
   ATP + DADP ⇌ ADP + DATP  (cytosol)
   Genes: WP_091413948.1

77. Nucleoside triphosphate pyrophosphorylase (datp), EC 3.6.1.19
   DATP + H2O → DAMP + H+ + Diphosphate  (cytosol)
   Genes: WP_091416630.1

78. Ribonucleoside-diphosphate reductase (GDP), EC 1.17.4.1
   GDP + Reduced thioredoxin → DGDP + H2O + Oxidized thioredoxin  (cytosol)
   Genes: WP_091409505.1 or WP_091410079.1 or WP_091411667.1

79. Deoxyguanylate kinase (dGMP:ATP), EC 2.7.4.8
   ATP + DGMP ⇌ ADP + DGDP  (cytosol)
   Genes: WP_091412889.1

80. Nucleoside-diphosphate kinase (ATP:dGDP), EC 2.7.4.6
   ATP + DGDP ⇌ ADP + DGTP  (cytosol)
   Genes: WP_091413948.1

81. Nucleoside triphosphate pyrophosphorylase (dgtp), EC 3.6.1.19
   DGTP + H2O → DGMP + H+ + Diphosphate  (cytosol)
   Genes: WP_091416630.1

82. Nucleoside triphosphate tripolyhydrolase, EC 3.1.5.1
   DGTP + H2O → Deoxyguanosine + Inorganic triphosphate  (cytosol)
   Genes: WP_091415469.1 or WP_091417506.1

83. Ribonucleoside-diphosphate reductase (UDP), EC 1.17.4.1
   Reduced thioredoxin + UDP → DUDP + H2O + Oxidized thioredoxin  (cytosol)
   Genes: WP_091409505.1 or WP_091410079.1 or WP_091411667.1

84. Thymidine kinase (ATP:thymidine), EC 2.7.1.21
   ATP + Thymidine → ADP + DTMP + H+  (cytosol)
   Genes: WP_091411958.1

85. Xanthosine hydrolase, EC 3.2.2.1
   H2O + Xanthosine → D-Ribose + Xanthine  (cytosol)
   Genes: WP_091412195.1

Subsystem: Nucleotide Salvage Pathway